One subsystem of Fruitfly-GEM, a genome-scale metabolic model of Drosophila melanogaster, version 2.1.0: 19 reactions and 18 genes.

1. Ketohexokinase (D-Tagatose), EC 2.7.1.3
   ATP + D-tagatose => ADP + H+ + D-Tagatose 1-Phosphate  (cytosol)
   Genes: CG7328 or CG7551
   Evidence: PMID 33715524, 2469615, 19158351

2. D-Tagatose 1-Phosphate D-Glyceraldehyde-3-Phosphate-Lyase, EC 4.1.2.13
   D-Tagatose 1-Phosphate <=> DHAP + glyceraldehyde  (cytosol)
   Genes: Ald1
   Evidence: PMID 33715524

3. fructose-bisphosphate aldolase (D-tagatose-6-phosphate), EC 4.1.2.13
   D-tagatose-6-phosphate <=> DHAP + glyceraldehyde  (cytosol)
   Genes: Ald1
   Evidence: PMID 33715524

4. UTP:alpha-D-glucose-1-phosphate uridylyltransferase, EC 2.7.7.9
   glucose-1-phosphate + H+ + UTP => PPi + UDP-glucose  (cytosol)
   Genes: UGP
   Evidence: PMID 223665, 4433565, 4436332, 6318818, 6320876, 8612650

5. UDP-glucose 4-epimerase, EC 5.1.3.2
   UDP-galactose <=> UDP-glucose  (cytosol)
   Genes: Gale
   Evidence: PMID 191453, 845161

6. UDP-glucose:alpha-D-galactose-1-phosphate uridylyltransferase, EC 2.7.7.12
   glucose-1-phosphate + UDP-galactose <=> alpha-D-galactose-1-phosphate + UDP-glucose  (cytosol)
   Genes: Galt
   Evidence: PMID 22461411, 27005423

7. UTP:alpha-D-galactose-1-phosphate uridylyltransferase, EC 2.7.7.10
   alpha-D-galactose-1-phosphate + H+ + UTP => PPi + UDP-galactose  (cytosol)
   Genes: UGP
   Evidence: PMID 10799308, 12626383, 15862277
   Note: Minor side activity of UGP2: GALT is about 1000-fold more active toward galactose-1-phosphate in liver (PMID:15862277, mouse), and galactose-1-phosphate inhibits human UGP2 (Ki 0.47 mM, PMID:12626383).

8. galactokinase (galactose), EC 2.7.1.6
   ATP + galactose => ADP + alpha-D-galactose-1-phosphate + H+  (cytosol)
   Genes: Galk
   Evidence: PMID 12694189, 7542884

9. sucrose glucohydrolase, EC 3.2.1.10, 3.2.1.20, 3.2.1.48
   H2O + sucrose => fructose + glucose  (extracellular)
   Genes: GCS2α
   Evidence: PMID 12055199

10. 3-Ketolactose galactohydrolase, EC 3.2.1.23
   3-keto-beta-D-galactose + glucose <=> 3-ketolactose + H2O  (extracellular)
   Genes: CG9701 and (Ect3 or Gal) and Ect3
   Evidence: PMID 3109378

11. Lactose:(acceptor) 3-oxidoreductase, EC 1.1.99.13
   lactose + NAD+ <=> 3-ketolactose + H+ + NADH  (extracellular)

12. Lactose galactohydrolase, EC 3.2.1.23, 3.2.1.108
   H2O + lactose => galactose + glucose  (extracellular)
   Genes: CG9701 and (Ect3 or Gal) and Ect3
   Evidence: PMID 6786877

13. Galactosylglycerol galactohydrolase, EC 3.2.1.22, 3.2.1.23
   galactosylglycerol + H2O => galactose + glycerol  (extracellular)
   Genes: CG7997 or Ect3
   Evidence: PMID 3569296

14. UDP-alpha-D-galactose:D-glucose 4-beta-D-galactosyltransferase, EC 2.4.1.22
   glucose + UDP-galactose => H+ + lactose + UDP  (Golgi apparatus)
   Genes: β4GalNAcTA or CG16756

15. ATP:D-tagatose 6-phosphotransferase, EC 2.7.1.3
   ATP + D-tagatose => ADP + D-tagatose-6-phosphate + H+  (cytosol)
   Genes: CG7328 or CG7551
   Evidence: PMID 33715524, 246961, 19158351

16. lactase (lactose), EC 3.2.1.108
   H2O + lactose => galactose + glucose  (lysosome)
   Genes: CG9701

17. galactitol:NADP+ 1-oxidoreductase, EC 1.1.1.21
   galactose + H+ + NADPH <=> galactitol + NADP+  (cytosol)
   Genes: Akr1B

18. MAR20033, EC 5.1.3.3
   galactose => beta-D-galactose  (nucleus)
   Genes: CG10467 or CG32445 or CG4988

19. MAR20034, EC 5.1.3.3
   galactose => beta-D-galactose  (cytosol)
   Genes: CG10467 or CG32445 or CG4988

Subsystem: Galactose metabolism